# Amino acid metabolism > degradation > branched-chain amino acid > valine > 3-hydroxyisobutyrate dehydrogenase

Organism: Physcomitrium patens
Source: MapMan bin assignment (PLAZA 5.0)

Genes assigned to this bin (1):
- LOC112279665 (putative 3-hydroxyisobutyrate dehydrogenase, mitochondrial)

Identifier: 4.2.7.6.1
Parent bin: Amino acid metabolism > degradation > branched-chain amino acid > valine
